A KEGG organism pathway
Organism: Dyella japonica (Prokaryotes > Bacteria > other Gammaproteobacteria > Dyella)
Projected from a reference pathway through KEGG orthologs, so not all of it need apply to this organism.

Genes:
- HY57_12030: UDP-phosphate N-acetylglucosaminyl-1-phosphate transferase [K02851; EC 2.7.8.33, 2.7.8.35]

The pathway described above: O-Antigen repeat unit biosynthesis - Dyella japonica
KEGG pathway dja00542
Class: Metabolism > Glycan biosynthesis and metabolism
